Pathway: Citrate cycle (TCA cycle) - Mycolicibacter virginiensis
KEGG pathway mvm00020
Organism: Mycolicibacter virginiensis (Prokaryotes > Bacteria > Actinomycetota > Mycolicibacter)
The steps and any description are KEGG's general ones. This genome's genes are matched to them by orthology.
Class: Metabolism > Carbohydrate metabolism

The citrate cycle (TCA cycle, Krebs cycle) is an important aerobic pathway for the final steps of the oxidation of carbohydrates and fatty acids. The cycle starts with acetyl-CoA, the activated form of acetate, derived from glycolysis and pyruvate oxidation for carbohydrates and from beta oxidation of fatty acids. The two-carbon acetyl group in acetyl-CoA is transferred to the four-carbon compound of oxaloacetate to form the six-carbon compound of citrate. In a series of reactions two carbons in citrate are oxidized to CO2 and the reaction pathway supplies NADH for use in the oxidative phosphorylation and other metabolic processes. The pathway also supplies important precursor metabolites including 2-oxoglutarate. At the end of the cycle the remaining four-carbon part is transformed back to oxaloacetate. According to the genome sequence data, many organisms seem to lack genes for the full cycle, but contain genes for specific segments.

Citrate cycle (TCA cycle, Krebs cycle) (module M00009, complete in this genome):
(1) Acetyl-CoA + Oxaloacetate <=> Citrate. Citrate + CoA <=> Acetyl-CoA + H2O + Oxaloacetate (R00351, EC 2.3.3.1). Catalysed by citrate synthase: MJO54_04400, MJO54_04415, MJO54_06295.
(2) Citrate <=> Isocitrate. Citrate <=> cis-Aconitate + H2O (R01325, EC 4.2.1.3). Catalysed by aconitate hydratase: MJO54_11725, acnA (MJO54_12535). Then: Isocitrate <=> cis-Aconitate + H2O (R01900, EC 4.2.1.3). Catalysed by aconitate hydratase: MJO54_11725, acnA. Alternatively: Citrate <=> Isocitrate (R01324, EC 4.2.1.3). Catalysed by aconitate hydratase: MJO54_11725, acnA.
(3) Isocitrate => 2-Oxoglutarate. Isocitrate + NADP+ <=> Oxalosuccinate + NADPH + H+ (R01899, EC 1.1.1.42). Catalysed by isocitrate dehydrogenase: MJO54_18080. Then: Oxalosuccinate <=> 2-Oxoglutarate + CO2 (R00268, EC 1.1.1.42). Catalysed by isocitrate dehydrogenase: MJO54_18080. Alternatively: Isocitrate + NADP+ <=> 2-Oxoglutarate + CO2 + NADPH + H+ (R00267, EC 1.1.1.42). Catalysed by isocitrate dehydrogenase: MJO54_18080.
(4) 2-Oxoglutarate + Enzyme N6-(lipoyl)lysine => [Dihydrolipoyllysine-residue succinyltransferase] S-succinyldihydrolipoyllysine. 2-Oxoglutarate + Thiamin diphosphate <=> 3-Carboxy-1-hydroxypropyl-ThPP + CO2 (R00621, EC 1.2.4.2). Catalysed by multifunctional 2-oxoglutarate metabolism enzyme: MJO54_06875. Then: 3-Carboxy-1-hydroxypropyl-ThPP + Enzyme N6-(lipoyl)lysine <=> [Dihydrolipoyllysine-residue succinyltransferase] S-succinyldihydrolipoyllysine + Thiamin diphosphate (R03316, EC 1.2.4.2). Catalysed by multifunctional 2-oxoglutarate metabolism enzyme: MJO54_06875. Alternatively: 2-Oxoglutarate + Enzyme N6-(lipoyl)lysine <=> [Dihydrolipoyllysine-residue succinyltransferase] S-succinyldihydrolipoyllysine + CO2 (R01700, EC 1.2.4.2). Catalysed by multifunctional 2-oxoglutarate metabolism enzyme: MJO54_06875.
(5) [Dihydrolipoyllysine-residue succinyltransferase] S-succinyldihydrolipoyllysine <=> Succinyl-CoA + Enzyme N6-(dihydrolipoyl)lysine. Succinyl-CoA + Enzyme N6-(dihydrolipoyl)lysine <=> CoA + [Dihydrolipoyllysine-residue succinyltransferase] S-succinyldihydrolipoyllysine (R02570, EC 2.3.1.61). Catalysed by multifunctional 2-oxoglutarate metabolism enzyme: MJO54_06875.
(6) Enzyme N6-(dihydrolipoyl)lysine <=> Enzyme N6-(lipoyl)lysine. Enzyme N6-(dihydrolipoyl)lysine + NAD+ <=> Enzyme N6-(lipoyl)lysine + NADH + H+ (R07618, EC 1.8.1.4). Catalysed by dihydrolipoyl dehydrogenase: lpdA (MJO54_02630).
Alternative to steps 4-5: 2-Oxoglutarate <=> Succinyl-CoA. 2 Reduced ferredoxin + Succinyl-CoA + CO2 + 2 H+ <=> 2 Oxidized ferredoxin + 2-Oxoglutarate + CoA (R01197, EC 1.2.7.11, 1.2.7.3). Catalysed by 2-oxoglutarate/2-oxoacid ferredoxin oxidoreductase subunit alpha: MJO54_07990; 2-oxoglutarate/2-oxoacid ferredoxin oxidoreductase subunit beta: MJO54_07995.
(7) Succinyl-CoA <=> Succinate. ATP + Succinate + CoA <=> ADP + Orthophosphate + Succinyl-CoA (R00405, EC 6.2.1.5). Catalysed by succinyl-CoA synthetase alpha subunit: sucD (MJO54_05050); succinyl-CoA synthetase beta subunit: sucC (MJO54_05045).
(8) Succinate <=> Fumarate. Quinone + Succinate <=> Hydroquinone + Fumarate (R02164, EC 1.3.5.1). Catalysed by succinate dehydrogenase flavoprotein subunit: sdhA (MJO54_17805), MJO54_01185; succinate dehydrogenase iron-sulfur subunit: MJO54_17810, MJO54_01180; succinate dehydrogenase cytochrome b subunit: sdhC (MJO54_17795); succinate dehydrogenase membrane anchor subunit: MJO54_17800.
(9) Fumarate <=> (S)-Malate. (S)-Malate <=> Fumarate + H2O (R01082, EC 4.2.1.2). Catalysed by fumarate hydratase, class II: MJO54_06010.
(10) (S)-Malate => Oxaloacetate. (S)-Malate + NAD+ <=> Oxaloacetate + NADH + H+ (R00342, EC 1.1.1.37). Catalysed by malate dehydrogenase: MJO54_06850. Alternatively: (S)-Malate + Quinone <=> Oxaloacetate + Hydroquinone (R00361, EC 1.1.5.4). Catalysed by malate dehydrogenase (quinone): mqo (MJO54_14695).

Pyruvate oxidation, pyruvate => acetyl-CoA (module M00307, complete in this genome):
(1) Pyruvate + Thiamin diphosphate => 2-(alpha-Hydroxyethyl)thiamine diphosphate. Pyruvate + Thiamin diphosphate <=> 2-(alpha-Hydroxyethyl)thiamine diphosphate + CO2 (R00014, EC 1.2.4.1). Catalysed by pyruvate dehydrogenase E1 component: aceE (MJO54_09190).
(2) 2-(alpha-Hydroxyethyl)thiamine diphosphate + Enzyme N6-(lipoyl)lysine <=> [Dihydrolipoyllysine-residue acetyltransferase] S-acetyldihydrolipoyllysine + Thiamin diphosphate (R03270, EC 1.2.4.1). Catalysed by pyruvate dehydrogenase E1 component: aceE.
(3) [Dihydrolipoyllysine-residue acetyltransferase] S-acetyldihydrolipoyllysine <=> Acetyl-CoA + Enzyme N6-(dihydrolipoyl)lysine. Acetyl-CoA + Enzyme N6-(dihydrolipoyl)lysine <=> CoA + [Dihydrolipoyllysine-residue acetyltransferase] S-acetyldihydrolipoyllysine (R02569, EC 2.3.1.12). Catalysed by pyruvate dehydrogenase E2 component (dihydrolipoyllysine-residue acetyltransferase): sucB (MJO54_09485).
Alternative to steps 1-3: Pyruvate => Acetyl-CoA. Pyruvate + CoA + NAD+ <=> Acetyl-CoA + CO2 + NADH + H+ (R00209, EC 1.2.1.104). Catalysed by pyruvate dehydrogenase E1 component: aceE; dihydrolipoyl dehydrogenase: lpdA; pyruvate dehydrogenase E2 component (dihydrolipoyllysine-residue acetyltransferase): sucB. Alternatively: 2 Reduced ferredoxin + Acetyl-CoA + CO2 + 2 H+ <=> 2 Oxidized ferredoxin + Pyruvate + CoA (R01196, EC 1.2.7.11). Catalysed by 2-oxoglutarate/2-oxoacid ferredoxin oxidoreductase subunit alpha: MJO54_07990; 2-oxoglutarate/2-oxoacid ferredoxin oxidoreductase subunit beta: MJO54_07995.
(4) Enzyme N6-(dihydrolipoyl)lysine <=> Enzyme N6-(lipoyl)lysine. Reaction R07618 (lpdA), as in step 6 of module M00009.

Further reactions:
Oxaloacetate => Phosphoenolpyruvate. GTP + Oxaloacetate <=> GDP + Phosphoenolpyruvate + CO2 (R00431, EC 4.1.1.32). Catalysed by phosphoenolpyruvate carboxykinase (GTP): MJO54_00910.
Oxaloacetate => Phosphoenolpyruvate. ITP + Oxaloacetate <=> IDP + Phosphoenolpyruvate + CO2 (R00726, EC 4.1.1.32). Catalysed by phosphoenolpyruvate carboxykinase (GTP): MJO54_00910.
Pyruvate => Oxaloacetate. ATP + Pyruvate + HCO3- <=> ADP + Orthophosphate + Oxaloacetate (R00344, EC 6.4.1.1). Catalysed by pyruvate carboxylase: MJO54_15230.

Compounds on the reference map, across all species:
Pyruvate; Acetyl-CoA; 2-Oxoglutarate; Oxaloacetate; Succinate; Thiamin diphosphate; Phosphoenolpyruvate; Succinyl-CoA; Fumarate; (S)-Malate; Citrate; Isocitrate; cis-Aconitate; 2-(alpha-Hydroxyethyl)thiamine diphosphate; Oxalosuccinate; 3-Carboxy-1-hydroxypropyl-ThPP; Enzyme N6-(lipoyl)lysine; Enzyme N6-(dihydrolipoyl)lysine; [Dihydrolipoyllysine-residue succinyltransferase] S-succinyldihydrolipoyllysine; [Dihydrolipoyllysine-residue acetyltransferase] S-acetyldihydrolipoyllysine

Modules complete in this genome:
Citrate cycle, first carbon oxidation, oxaloacetate => 2-oxoglutarate (M00010)
Citrate cycle, second carbon oxidation, 2-oxoglutarate => oxaloacetate (M00011)
Gluconeogenesis, oxaloacetate => fructose-6P (M00003)
Citrate cycle (TCA cycle, Krebs cycle) (M00009)
Pyruvate oxidation, pyruvate => acetyl-CoA (M00307)
Methylcitrate cycle (M00982)

Related pathways:
Glycolysis / Gluconeogenesis; Ascorbate and aldarate metabolism; Fatty acid biosynthesis; Fatty acid degradation; Oxidative phosphorylation; Arginine biosynthesis; Alanine, aspartate and glutamate metabolism; Valine, leucine and isoleucine degradation; Tyrosine metabolism; D-Amino acid metabolism; Glyoxylate and dicarboxylate metabolism
